Heme O biosynthesis in Yoonia maritima

Class: Porphyrin-containing compound metabolism. Proteins placed by automatic annotation (unreviewed entries).

Sub-pathway: heme O from protoheme
Step 1 of 1: heme o synthase (EC 2.5.1.141). Genes: ctaB (CLV80_107153, A0A2T0VY14)
  heme b + (2E,6E)-farnesyl diphosphate + H2O = Fe(II)-heme o + diphosphate [RHEA:28070]
